# Protein biosynthesis > organelle machinery > mitochondrial ribosome > large ribosomal subunit proteome > component mtRPL3

Organism: Carpinus fangiana
Source: MapMan bin assignment (PLAZA 5.0)

Genes assigned to this bin (1):
- Cfa015730

Identifier: 17.7.1.1.4
Parent bin: Protein biosynthesis > organelle machinery > mitochondrial ribosome > large ribosomal subunit proteome
